ADAM7: predicted functional interactions
Reactome functional interaction network. Organism: Homo sapiens.

ADAM7 has a predicted functional interaction (classifier score) with ADAM11 (0.94), ADAM23 (0.89).